Betaine biosynthesis via choline pathway in Oceanites oceanicus

Class: Amine and polyamine biosynthesis. Proteins placed by automatic annotation (unreviewed entries).

Sub-pathway: betaine aldehyde from choline (cytochrome c reductase route)
Step 1 of 1: choline dehydrogenase (EC 1.1.99.1). Genes: Chdh (OCEOCE_R11362, A0A7K8TT65)
  choline + A = betaine aldehyde + AH2 [RHEA:17433]
